Propanoate metabolism in Pandoraea sputorum
Subsystem of 93222.14 (emmamglass/ProbioticsAndWomensHealth), a genome-scale metabolic model of Pandoraea sputorum. It holds 12 reactions and 21 genes.
The model file names no subsystems; reactions are grouped by the subsystem or pathway that their identifiers have in BiGG, VMH, KEGG or MetaCyc, so a group may be only a fragment of its pathway.
Gene identifiers with a prefix, such as pspu:NA29_13895, appear to be sequence matches in KEGG and can belong to other species.

1. ATP:propanoate adenyltransferase, EC 6.2.1.1, 6.2.1.17
   ATP + Propionate -> Propionyladenylate + PPi  (cytosol)
   Genes: pspu:NA29_13895 or tsc:TSC_c07440 or pcon:B0A89_14370 or mrb:Mrub_1301 or pspu:NA29_09215 or pspu:NA29_20785 or azl:AZL_a02490 or pfib:PI93_012865 or pspu:NA29_11330 or aoz:HUE56_26935

2. Propionyladenylate:Coa Propionyltransferase, EC 6.2.1.1, 6.2.1.17
   CoA + Propionyladenylate <-> AMP + H+ + Propionyl-CoA  (cytosol)
   Genes: pspu:NA29_13895 or tsc:TSC_c07440 or pcon:B0A89_14370 or mrb:Mrub_1301 or pspu:NA29_09215 or pspu:NA29_20785 or azl:AZL_a02490 or pfib:PI93_012865 or pspu:NA29_11330 or aoz:HUE56_26935

3. PTAALT-RXN, EC 2.3.1.-, 2.3.1.222, 2.3.1.8
   Phosphate + Propionyl-CoA <-> Propionyl phosphate + CoA  (cytosol)
   Genes: pspu:NA29_08155

4. ATP:propanoate phosphotransferase, EC 2.7.2.1, 2.7.2.15
   ATP + Propionate <-> ADP + Propionyl phosphate  (cytosol)
   Genes: achr:C2U31_11105

5. Propanoate:CoA ligase (ADP-forming), EC 6.2.1.13
   Propionate + ATP + CoA <-> ADP + Phosphate + Propionyl-CoA  (cytosol)
   Genes: mka:MK1246

6. Propanoyl-Coa:Oxaloacetate C-Propanoyltransferase, EC 2.3.3.5, 4.1.3.31
   H2O + Oxaloacetate + Propionyl-CoA -> CoA + H+ + 2-Methylcitrate  (cytosol)
   Genes: pspu:NA29_12380

7. 2-Hydroxybutane-1,2,3-tricarboxylate hydro-lyase, EC 4.2.1.79
   2-Methylcitrate <-> H2O + cis-2-Methylaconitate  (cytosol)
   Genes: pspu:NA29_12395

8. 2-Methylisocitrate Dehydratase, EC 4.2.1.99
   cis-2-Methylaconitate + H2O <-> Methylisocitrate  (cytosol)
   Genes: pspu:NA29_12910

9. (2S,3R)-3-Hydroxybutane-1,2,3-tricarboxylate pyruvate-lyase, EC 4.1.3.30
   Methylisocitrate <-> Pyruvate + Succinate  (cytosol)
   Genes: pspu:NA29_12375 or ebf:D782_1870

10. Propane-1,2-diol:NAD+ oxidoreductase, EC 1.1.1.77
   1,2-Propanediol + NAD <-> NADH + H+ + L-Lactaldehyde  (cytosol)
   Genes: lpv:HYN51_02740

11. 2-Hydroxybutyrate:NAD+ oxidoreductase, EC 1.1.1.27
   2-Hydroxybutyrate + NAD <-> NADH + H+ + 2-Oxobutyrate  (cytosol)
   Genes: pspu:NA29_16855

12. Glycerone-Phosphate Phosphate-Lyase (Methylglyoxal-Forming), EC 4.2.3.3
   Glycerone-phosphate -> Phosphate + 2-Oxopropanal  (cytosol)
   Genes: pspu:NA29_23500

Genes: pspu:NA29_13895, tsc:TSC_c07440, pcon:B0A89_14370, mrb:Mrub_1301, pspu:NA29_09215, pspu:NA29_20785, azl:AZL_a02490, pfib:PI93_012865, pspu:NA29_11330, aoz:HUE56_26935, pspu:NA29_08155, mka:MK1246, pspu:NA29_12375, ebf:D782_1870, lpv:HYN51_02740, pspu:NA29_12910, pspu:NA29_16855, pspu:NA29_12395, pspu:NA29_12380, pspu:NA29_23500, achr:C2U31_11105